Glycerophospholipid metabolism in Ureibacillus terrenus

Class: Membrane lipid metabolism. Proteins placed by automatic annotation (unreviewed entries).

Member: glycerol-3-phosphate dehydrogenase [NAD(P)(+)] (EC 1.1.1.94); glycerol-3-phosphate dehydrogenase (NAD(+)) (EC 1.1.1.8). Genes: gpsA (FKZ59_01370, A0A540V6K5)
  sn-glycerol 3-phosphate + NAD(+) = dihydroxyacetone phosphate + NADH + H(+) [RHEA:11092]
  sn-glycerol 3-phosphate + NADP(+) = dihydroxyacetone phosphate + NADPH + H(+) [RHEA:11096]
Member: heptaprenylglyceryl phosphate synthase (EC 2.5.1.n9). Genes: pcrB (FKZ59_12585, A0A540UXL6)
  sn-glycerol 1-phosphate + all-trans-heptaprenyl diphosphate = 3-heptaprenyl-sn-glycero-1-phosphate + diphosphate [RHEA:33495]
